# Flagellar assembly - Xanthomonas indica
KEGG pathway xin02040
Organism: Xanthomonas indica (Prokaryotes > Bacteria > other Gammaproteobacteria > Xanthomonas)
Projected from a reference pathway through KEGG orthologs, so not all of it need apply to this organism.
Only part of this genome's gene assignments is listed here.
Class: Cellular Processes > Cell motility

Genes:
flgB (Q7W82_13040): flagellar basal-body rod protein FlgB [K02387]
flgC (Q7W82_13035): flagellar basal-body rod protein FlgC [K02388]
flgE (Q7W82_13025): flagellar hook protein FlgE [K02390]
flgG (Q7W82_13015): flagellar basal-body rod protein FlgG [K02392]
flgH (Q7W82_13010): flagellar L-ring protein FlgH [K02393]
flgJ (Q7W82_13000): peptidoglycan hydrolase FlgJ [K02395]
flgK (Q7W82_12995): flagellar hook-associated protein 1 [K02396]
flgL (Q7W82_12990): flagellar hook-associated protein 3 FlgL [K02397]
flgM (Q7W82_13055): negative regulator of flagellin synthesis FlgM [K02398]
flhA (Q7W82_12805): flagellar biosynthesis protein FlhA [K02400]
flhB (Q7W82_12810): flagellar biosynthesis protein FlhB [K02401]
fliD (Q7W82_12975): flagellar hook-associated protein 2 [K02407]
fliE (Q7W82_12885): flagellar hook-basal body complex protein FliE [K02408]
fliF (Q7W82_12880): flagellar M-ring protein FliF [K02409]
fliG (Q7W82_12875): flagellar motor switch protein FliG [K02410]
Q7W82_12870: FliH/SctL family protein [K02411]
Q7W82_12865: FliI/YscN family ATPase [K02412; EC 7.4.2.8]
fliJ (Q7W82_12860): flagellar protein FliJ [K02413]
Q7W82_12855: flagellar hook-length control protein FliK [K02414]
fliM (Q7W82_12845): flagellar motor switch protein FliM [K02416]
fliN (Q7W82_12840): flagellar motor switch protein FliN [K02417]
fliO (Q7W82_12835): flagellar protein FliO/FliZ [K02418]
fliP (Q7W82_12830): flagellar biosynthesis protein FliP [K02419]
fliR (Q7W82_12820): flagellar biosynthesis protein FliR [K02421]
fliS (Q7W82_12970): flagellar secretion chaperone FliS [K02422]
motB (Q7W82_05430): chemotaxis protein MotB [K02557]
motD (Q7W82_12765): chemotaxis protein MotB [K02557]
rpoD (Q7W82_20215): RNA polymerase primary sigma factor [K03086]
